Benzoate degradation in Debaryomyces hansenii (strain ATCC 36239 / CBS 767 / JCM 1990 / NBRC 0083 / IGC 2968)
Subsystem of Path2Models BMID000000141580, a genome-scale metabolic model of Debaryomyces hansenii (strain ATCC 36239 / CBS 767 / JCM 1990 / NBRC 0083 / IGC 2968). It holds 2 reactions and 2 genes.
The model assigns no subsystems; reactions are grouped by the KEGG pathway of their KEGG reaction, so a group may be only a fragment of its pathway. Arrows are two-way because the pipeline did not curate directions.

1. Acetyl-CoA:acetyl-CoA C-acetyltransferase, EC 2.3.1.16, 2.3.1.9
   CoA + acetoacetyl-CoA(4-) <-> 2 acetyl-CoA(4-)  (intracellular)
   Genes: ERG10

2. Catechol:oxygen 1,2-oxidoreductase(decyclizing), EC 1.13.11.1
   2 H(+) + cis,cis-muconate <-> catechol + dioxygen  (intracellular)
   Genes: DEHA2C14806g

Genes: ERG10, DEHA2C14806g